Nucleotide metabolism > purines > ribonucleotide (RN) anabolism > bifunctional 5-aminoimidazole-4-carboxamide RN transformylase and IMP cyclohydrolase
Allium sativum, MapMan bin assignment (PLAZA 5.0)

Identifier: 6.1.1.9
Parent bin: Nucleotide metabolism > purines > ribonucleotide (RN) anabolism

Genes assigned to this bin (2):
- Asa3G02728
- Asa3G02730
